# Amino acid metabolism > pyruvate group amino acid biosynthesis > pyruvate-derived amino acids > leucine > isopropylmalate isomerase heterodimer > small subunit

Organism: Cucumis sativus
Source: MapMan bin assignment (MapMan store resource 536)

Genes assigned to this bin (1):
- csav3_5g004400

Identifier: 4.3.2.5.2.2
Parent bin: Amino acid metabolism > pyruvate group amino acid biosynthesis > pyruvate-derived amino acids > leucine > isopropylmalate isomerase heterodimer
